L-ascorbate biosynthesis via UDP-alpha-D-glucuronate pathway in Copsychus sechellarum

Class: Cofactor biosynthesis. Proteins placed by automatic annotation (unreviewed entries).

Sub-pathway: L-ascorbate from UDP-alpha-D-glucuronate
Step 4 of 4: L-gulonolactone oxidase (EC 1.1.3.8). Genes: Gulo (COPSEC_R09481, A0A851W1D8)
  L-gulono-1,4-lactone + O2 = L-ascorbate + H2O2 + H(+) [RHEA:32363]
